# DNA damage response > nonhomologous end-joining (NHEJ) repair > KU-helicase-associated DNA exonuclease (WEX)

Organism: Populus trichocarpa
Source: MapMan bin assignment (PLAZA 5.0)

Genes assigned to this bin (1):
- LOC18107097 (3'-5' exonuclease)

Identifier: 14.4.2
Parent bin: DNA damage response > nonhomologous end-joining (NHEJ) repair
